Basal transcription factors - Natrinema sp. J7-2
KEGG pathway nat03022
Organism: Natrinema sp. J7-2 (Prokaryotes > Archaea > Methanobacteriota > Natrinema)
Genes are placed on KEGG's reference pathway by orthology. The organism may not use every step.
Only part of this genome's gene assignments is listed here.
Class: Genetic Information Processing > Transcription

Genes
NJ7G_0584: TATA-box binding family protein [K03120]
NJ7G_0253: Transcription factor TFIIB cyclin-related protein [K03124]
NJ7G_1409: Transcription factor TFIIB cyclin-related protein [K03124]
NJ7G_3536: transcription initiation factor TFIIE subunit alpha [K03136]
NJ7G_1410: type III restriction protein res subunit [K10843; EC 5.6.2.4]
NJ7G_3223: DNA/RNA helicase, superfamily ii [K10843; EC 5.6.2.4]
NJ7G_0270: helicase c2 [K10844; EC 5.6.2.3]
NJ7G_0457: helicase c2 [K10844; EC 5.6.2.3]
